A KEGG organism pathway
Organism: Microvirga terrae (Prokaryotes > Bacteria > Alphaproteobacteria > Microvirga)
Derived from the reference map by orthology, which does not show that the pathway is active here.
Only part of this genome's gene assignments is listed here.

Genes
- ligA (HPT29_007495): NAD-dependent DNA ligase LigA [K01972; EC 6.5.1.2]
- polA (HPT29_024355): DNA polymerase I [K02335; EC 2.7.7.7]
- HPT29_007550: UvrD-helicase domain-containing protein [K03657; EC 5.6.2.4]
- HPT29_027415: ATP-dependent helicase [K03657; EC 5.6.2.4]
- uvrA (HPT29_010945): excinuclease ABC subunit A [K03701]
- uvrA (HPT29_015055): excinuclease ABC subunit A [K03701]
- uvrB (HPT29_006765): excinuclease ABC subunit B [K03702]
- uvrC (HPT29_006535): excinuclease ABC subunit C [K03703]
- mfd (HPT29_008250): transcription-repair coupling factor [K03723; EC 5.6.2.4]
- mfd (HPT29_013900): transcription-repair coupling factor [K03723; EC 5.6.2.4]

Name of this pathway: Nucleotide excision repair - Microvirga terrae
KEGG pathway mtez03420
Class: Genetic Information Processing > Replication and repair
